L-threonine biosynthesis in Geodermatophilus africanus

Class: Amino-acid biosynthesis. Proteins placed by automatic annotation (unreviewed entries).

Sub-pathway: L-threonine from L-aspartate
Step 1 of 5: aspartate kinase (EC 2.7.2.4). Genes: SAMN05660209_01989 (A0A1H3GS62)
  L-aspartate + ATP = 4-phospho-L-aspartate + ADP [RHEA:23776]
Step 2 of 5: aspartate-semialdehyde dehydrogenase (EC 1.2.1.11). Genes: asd (SAMN05660209_01988, A0A1H3GTD5)
  L-aspartate 4-semialdehyde + phosphate + NADP(+) = 4-phospho-L-aspartate + NADPH + H(+) [RHEA:24284]
Step 3 of 5: homoserine dehydrogenase (EC 1.1.1.3). Genes: SAMN05660209_01298 (A0A1H3ENA8)
  L-homoserine + NAD(+) = L-aspartate 4-semialdehyde + NADH + H(+) [RHEA:15757]
  L-homoserine + NADP(+) = L-aspartate 4-semialdehyde + NADPH + H(+) [RHEA:15761]
Step 4 of 5: homoserine kinase (EC 2.7.1.39). Genes: thrB (SAMN05660209_01300, A0A1H3EQT1)
  L-homoserine + ATP = O-phospho-L-homoserine + ADP + H(+) [RHEA:13985]
Step 5 of 5: threonine synthase (EC 4.2.3.1). Genes: SAMN05660209_01299 (A0A1H3ENT4)
  O-phospho-L-homoserine + H2O = L-threonine + phosphate [RHEA:10840]
